Tricarboxylic acid cycle in Halomonas organivorans

Class: Carbohydrate metabolism. Proteins placed by automatic annotation (unreviewed entries).

Sub-pathway: isocitrate from oxaloacetate
Step 1 of 2: citrate synthase (unknown stereospecificity) (EC 2.3.3.16); citrate (Si)-synthase (EC 2.3.3.1). Genes: FHR96_002064 (A0A7W5BY59)
  oxaloacetate + acetyl-CoA + H2O = citrate + CoA + H(+) [RHEA:16845]
Step 1 of 2: citrate synthase (unknown stereospecificity) (EC 2.3.3.16); citrate (Si)-synthase (EC 2.3.3.1); 2-methylcitrate synthase (EC 2.3.3.5). Genes: FHR96_004449 (A0A7W5G8F3)
  oxaloacetate + acetyl-CoA + H2O = citrate + CoA + H(+) [RHEA:16845]
  propanoyl-CoA + oxaloacetate + H2O = (2S,3S)-2-methylcitrate + CoA + H(+) [RHEA:23780]
Step 2 of 2: aconitate hydratase (EC 4.2.1.3). Genes: FHR96_003194 (A0A7W5C0D0)
  citrate = D-threo-isocitrate [RHEA:10336]
Step 2 of 2: aconitate hydratase (EC 4.2.1.3); 2-methylisocitrate dehydratase (EC 4.2.1.99). Genes: FHR96_001533 (A0A7W5BYS5)
  citrate = D-threo-isocitrate [RHEA:10336]
  (2S,3R)-3-hydroxybutane-1,2,3-tricarboxylate = 2-methyl-cis-aconitate + H2O [RHEA:17941]

Sub-pathway: succinate from succinyl-CoA (ligase route)
Step 1 of 1: succinate--CoA ligase (ADP-forming) (EC 6.2.1.5); succinate--CoA ligase (GDP-forming) (EC 6.2.1.4). Genes: sucC (FHR96_002056, A0A7W5BXY1), sucD (FHR96_002055, A0A7W5BZP9)
  succinate + ATP + CoA = succinyl-CoA + ADP + phosphate [RHEA:17661]
  GTP + succinate + CoA = succinyl-CoA + GDP + phosphate [RHEA:22120]

Sub-pathway: fumarate from succinate (eukaryal route)
Step 1 of 1: succinate dehydrogenase (EC 1.3.5.1). Genes: FHR96_002061 (A0A7W5G5J1)
  a quinone + succinate = fumarate + a quinol [RHEA:40523]

Sub-pathway: (S)-malate from fumarate
Step 1 of 1: fumarate hydratase (EC 4.2.1.2). Genes: fumC (FHR96_001482, A0A7W5BWX0)
  (S)-malate = fumarate + H2O [RHEA:12460]

Not placed at a step:
Other members. Genes: FHR96_002062 (A0A7W5G5K5)
